Pathway: Glycerolipid metabolism - Roseobacter fucihabitans
KEGG pathway rfu00561
Organism: Roseobacter fucihabitans (Prokaryotes > Bacteria > Alphaproteobacteria > Roseobacter)
Genes are placed on KEGG's reference pathway by orthology. The organism may not use every step.
Class: Metabolism > Lipid metabolism

Reactions:
- 1-Acyl-sn-glycerol 3-phosphate => Phosphatidate. Phosphatidate + CoA <=> 1-Acyl-sn-glycerol 3-phosphate + Acyl-CoA (R02241, EC 2.3.1.51). Catalysed by 1-acyl-sn-glycerol-3-phosphate acyltransferase: ROLI_007720, ROLI_009550.
- Glycerol => sn-Glycerol 3-phosphate. ATP + Glycerol <=> ADP + sn-Glycerol 3-phosphate (R00847, EC 2.7.1.30). Catalysed by glycerol kinase: glpK (ROLI_017100).
- Acyl phosphate + sn-Glycerol 3-phosphate => 1-Acyl-sn-glycerol 3-phosphate. Acyl phosphate + sn-Glycerol 3-phosphate <=> 1-Acyl-sn-glycerol 3-phosphate + Orthophosphate (R12241, EC 2.3.1.275). Catalysed by acyl phosphate:glycerol-3-phosphate acyltransferase: plsY (ROLI_031140).
- Digalactosyl-diacylglycerol => 1,2-Diacyl-3-beta-D-galactosyl-sn-glycerol. Digalactosyl-diacylglycerol + H2O <=> 1,2-Diacyl-3-beta-D-galactosyl-sn-glycerol + D-Galactose (R04470, EC 3.2.1.22). Catalysed by alpha-galactosidase: rafA (ROLI_017420).
- Glycerone => Glycerone phosphate. Phosphoenolpyruvate + Glycerone <=> Pyruvate + Glycerone phosphate (R01012, EC 2.7.1.121). Catalysed by phosphoenolpyruvate---glycerone phosphotransferase subunit DhaK: dhaK-2 (ROLI_027250); phosphoenolpyruvate---glycerone phosphotransferase subunit DhaL: dhaL (ROLI_027260).
- D-Glyceraldehyde <=> D-Glycerate. D-Glyceraldehyde + NAD+ + H2O <=> D-Glycerate + NADH + H+ (R01752, EC 1.2.1.3). Catalysed by aldehyde dehydrogenase (NAD+): ald_2 (ROLI_003660), betB_1 (ROLI_003940), puuC_1 (ROLI_010250).
- D-Glycerate => 2-Phospho-D-glycerate. D-Glycerate + ATP <=> 2-Phospho-D-glycerate + ADP (R08572, EC 2.7.1.165). Catalysed by glycerate 2-kinase: ROLI_009060.
- Acyl-[acyl-carrier protein] => Acyl phosphate. Acyl-[acyl-carrier protein] + Orthophosphate <=> Acyl phosphate + Acyl-carrier protein (R12240, EC 2.3.1.274). Catalysed by phosphate acyltransferase: plsX (ROLI_019090).
